Regulon: LOC107416051 targets
Species: Ziziphus jujuba
Database: PlantRegMap
Product: squamosa promoter-binding-like protein 14
Method: promoter motif matches that lie in conserved elements or pass the FunTFBS conservation filter

Targets with a functional binding site (FunTFBS) (9):
LOC107403368, LOC107412691, LOC107421838, LOC107421852, LOC107429588, LOC107429589, LOC107430150, LOC107431549, LOC107431978

Targets with a motif in a conserved element (62):
LOC107425476, LOC107431700, LOC107413611, LOC107426349, LOC107407303, TRNAS-GGA, LOC107411032, LOC107422718, LOC107407231, LOC107404839, LOC107416503, LOC107403603, LOC107434937, LOC107427444, LOC107415955, LOC107407143, LOC107410862, LOC107425313, LOC107429200, TRNAK-UUU, LOC107425765, LOC107426879, LOC107411916, LOC107412201, LOC107413133,
LOC107431173, LOC107434236, LOC107433338, LOC107429052, LOC107425289, LOC107426992, LOC107414275, LOC107418287, LOC107406932, LOC107424811, LOC107430407, LOC107430006, LOC107426111, LOC107404313, LOC107431185, LOC107408013, LOC107412182, LOC107429714, LOC107405288, LOC107413630, LOC107427285, LOC107424784, LOC107426362, LOC107405586, LOC107411296,
LOC107432422, LOC107405110, LOC107407259, LOC107435546, LOC107413631, LOC107407011, LOC107429785, LOC107432788, LOC107426493, LOC107418098, LOC107432749, LOC107435770
